D-alanine biosynthesis in Parascardovia denticolens DSM 10105 = JCM 12538

Class: Amino-acid biosynthesis. Proteins placed by automatic annotation (unreviewed entries).

Sub-pathway: D-alanine from L-alanine
Step 1 of 1: alanine racemase (EC 5.1.1.1). Genes: alr (HMPREF0620_1025, E6JZH4)
  L-alanine = D-alanine [RHEA:20249]
